Pathway: Lysine biosynthesis - Vibrio campbellii ATCC BAA-1116
KEGG pathway vca00300
Organism: Vibrio campbellii ATCC BAA-1116 (Prokaryotes > Bacteria > other Gammaproteobacteria > Vibrio)
The steps and any description are KEGG's general ones. This genome's genes are matched to them by orthology.
Class: Metabolism > Amino acid metabolism

Lysine biosynthesis, succinyl-DAP pathway, aspartate => lysine (module M00016, complete in this genome)
1. L-Aspartate => 4-Phospho-L-aspartate. ATP + L-Aspartate <=> ADP + 4-Phospho-L-aspartate (R00480, EC 2.7.2.4). Catalysed by aspartate kinase: M892_01170, M892_12655, M892_13555; bifunctional aspartokinase / homoserine dehydrogenase 1: thrA (M892_08210); bifunctional aspartokinase / homoserine dehydrogenase 2: metL (M892_12385).
2. 4-Phospho-L-aspartate => L-Aspartate 4-semialdehyde. L-Aspartate 4-semialdehyde + Orthophosphate + NADP+ <=> 4-Phospho-L-aspartate + NADPH + H+ (R02291, EC 1.2.1.11). Catalysed by aspartate-semialdehyde dehydrogenase: M892_15535, M892_15915.
3. L-Aspartate 4-semialdehyde => (2S,4S)-4-Hydroxy-2,3,4,5-tetrahydrodipicolinate. L-Aspartate 4-semialdehyde + Pyruvate <=> (2S,4S)-4-Hydroxy-2,3,4,5-tetrahydrodipicolinate + H2O (R10147, EC 4.3.3.7). Catalysed by 4-hydroxy-tetrahydrodipicolinate synthase: M892_15130.
4. (2S,4S)-4-Hydroxy-2,3,4,5-tetrahydrodipicolinate => 2,3,4,5-Tetrahydrodipicolinate. 2,3,4,5-Tetrahydrodipicolinate + NAD+ + H2O <=> (2S,4S)-4-Hydroxy-2,3,4,5-tetrahydrodipicolinate + NADH + H+ (R04198, EC 1.17.1.8). Catalysed by 4-hydroxy-tetrahydrodipicolinate reductase: M892_08335. Alternatively: 2,3,4,5-Tetrahydrodipicolinate + NADP+ + H2O <=> (2S,4S)-4-Hydroxy-2,3,4,5-tetrahydrodipicolinate + NADPH + H+ (R04199, EC 1.17.1.8). Catalysed by 4-hydroxy-tetrahydrodipicolinate reductase: M892_08335.
5. 2,3,4,5-Tetrahydrodipicolinate => N-Succinyl-2-L-amino-6-oxoheptanedioate. Succinyl-CoA + 2,3,4,5-Tetrahydrodipicolinate + H2O <=> CoA + N-Succinyl-2-L-amino-6-oxoheptanedioate (R04365, EC 2.3.1.117). Catalysed by 2,3,4,5-tetrahydropyridine-2,6-dicarboxylate N-succinyltransferase: M892_14550.
6. N-Succinyl-2-L-amino-6-oxoheptanedioate <=> N-Succinyl-LL-2,6-diaminoheptanedioate. N-Succinyl-LL-2,6-diaminoheptanedioate + 2-Oxoglutarate <=> N-Succinyl-2-L-amino-6-oxoheptanedioate + L-Glutamate (R04475, EC 2.6.1.17). Catalysed by acetylornithine/N-succinyldiaminopimelate aminotransferase: argD (M892_12215).
7. N-Succinyl-LL-2,6-diaminoheptanedioate => LL-2,6-Diaminoheptanedioate. N-Succinyl-LL-2,6-diaminoheptanedioate + H2O <=> Succinate + LL-2,6-Diaminoheptanedioate (R02734, EC 3.5.1.18). Catalysed by succinyl-diaminopimelate desuccinylase: M892_15150.
8. LL-2,6-Diaminoheptanedioate <=> meso-2,6-Diaminoheptanedioate (R02735, EC 5.1.1.7). Catalysed by diaminopimelate epimerase: dapF (M892_11145).
9. meso-2,6-Diaminoheptanedioate => L-Lysine. meso-2,6-Diaminoheptanedioate <=> L-Lysine + CO2 (R00451, EC 4.1.1.20). Catalysed by diaminopimelate decarboxylase: M892_11140.

Further reactions
* 2-Oxoadipate <=> L-2-Aminoadipate. L-2-Aminoadipate + 2-Oxoglutarate <=> 2-Oxoadipate + L-Glutamate (R01939, EC 2.6.1.39). Catalysed by 2-aminoadipate transaminase: M892_19920.
* meso-2,6-Diaminoheptanedioate => UDP-N-acetylmuramoyl-L-alanyl-gamma-D-glutamyl-meso-2,6-diaminopimelate. ATP + UDP-N-acetylmuramoyl-L-alanyl-D-glutamate + meso-2,6-Diaminoheptanedioate <=> ADP + Orthophosphate + UDP-N-acetylmuramoyl-L-alanyl-gamma-D-glutamyl-meso-2,6-diaminopimelate (R02788, EC 6.3.2.13). Catalysed by UDP-N-acetylmuramoyl-L-alanyl-D-glutamate--2,6-diaminopimelate ligase: murE (M892_08405).
* UDP-N-acetylmuramoyl-L-alanyl-gamma-D-glutamyl-meso-2,6-diaminopimelate => UDP-N-acetylmuramoyl-L-alanyl-D-glutamyl-6-carboxy-L-lysyl-D-alanyl-D-alanine. ATP + UDP-N-acetylmuramoyl-L-alanyl-gamma-D-glutamyl-meso-2,6-diaminopimelate + D-Alanyl-D-alanine <=> ADP + Orthophosphate + UDP-N-acetylmuramoyl-L-alanyl-D-glutamyl-6-carboxy-L-lysyl-D-alanyl-D-alanine (R04617, EC 6.3.2.10). Catalysed by UDP-N-acetylmuramoyl-tripeptide--D-alanyl-D-alanine ligase: murF (M892_08400).
* L-Homoserine <=> L-Aspartate 4-semialdehyde. L-Homoserine + NAD+ <=> L-Aspartate 4-semialdehyde + NADH + H+ (R01773, EC 1.1.1.3). Catalysed by bifunctional aspartokinase / homoserine dehydrogenase 1: thrA; bifunctional aspartokinase / homoserine dehydrogenase 2: metL.
* L-Homoserine <=> L-Aspartate 4-semialdehyde. L-Homoserine + NADP+ <=> L-Aspartate 4-semialdehyde + NADPH + H+ (R01775, EC 1.1.1.3). Catalysed by bifunctional aspartokinase / homoserine dehydrogenase 1: thrA; bifunctional aspartokinase / homoserine dehydrogenase 2: metL.

Compounds on the reference map, across all species
Acetyl-CoA; 2-Oxoglutarate; L-Lysine; L-Aspartate; L-Homoserine; 2-Oxoadipate; L-Aspartate 4-semialdehyde; N6-(L-1,3-Dicarboxypropyl)-L-lysine; LL-2,6-Diaminoheptanedioate; meso-2,6-Diaminoheptanedioate; L-2-Aminoadipate; (R)-2-Hydroxybutane-1,2,4-tricarboxylate; 4-Phospho-L-aspartate; L-2-Amino-6-oxoheptanedioate; 2,3,4,5-Tetrahydrodipicolinate; (Z)-But-1-ene-1,2,4-tricarboxylate; L-2-Aminoadipate 6-semialdehyde; N6-Acetyl-LL-2,6-diaminoheptanedioate; N-Succinyl-LL-2,6-diaminoheptanedioate; N-Succinyl-2-L-amino-6-oxoheptanedioate; UDP-N-acetylmuramoyl-L-alanyl-gamma-D-glutamyl-meso-2,6-diaminopimelate; UDP-N-acetylmuramoyl-L-alanyl-D-glutamyl-6-carboxy-L-lysyl-D-alanyl-D-alanine; alpha-Aminoadipoyl-S-acyl enzyme; N-Acetyl-L-2-amino-6-oxopimelate; L-2-Aminoadipate adenylate; Homoisocitrate; L-Pyrrolysine; LysW-gamma-L-alpha-aminoadipate; LysW-gamma-L-alpha-aminoadipyl 6-phosphate; LysW-gamma-L-alpha-aminoadipate 6-semialdehyde; LysW-gamma-L-lysine; (2S,4S)-4-Hydroxy-2,3,4,5-tetrahydrodipicolinate; (2R,3R)-3-Methylornithine; (2R,3R)-3-Methylornithinyl-N6-lysine; (2R,3R)-3-Methylglutamyl-5-semialdehyde-N6-lysine

Modules complete in this genome
* Lysine biosynthesis, succinyl-DAP pathway, aspartate => lysine (M00016)

Related pathways
* Glycolysis / Gluconeogenesis; Citrate cycle (TCA cycle); Alanine, aspartate and glutamate metabolism; Glycine, serine and threonine metabolism; Lysine degradation; Peptidoglycan biosynthesis; Pyruvate metabolism
